One subsystem of AGORA2 Coprobacter fastidiosus NSB1, a genome-scale metabolic model of Coprobacter fastidiosus NSB1, version 2.01: 24 reactions and 23 genes.

1. alcohol dehydrogenase (ethanol), EC 1.1.1.1, 1.1.1.71
   Ethanol + NAD+ <-> Acetaldehyde + H+ + NADH  (cytosol)
   Genes: NSB1T_RS21300

2. Aldehyde Dehydrogenase (Acetaldehyde, NAD), EC 1.2.1.3, 1.2.1.5
   Acetaldehyde + H2O + NAD+ -> Acetate + 2 H+ + NADH  (cytosol)
   Genes: NSB1T_RS16830

3. Acetyl Coenzyme A Synthetase, EC 6.2.1.1
   Acetate + ATP + CoA -> Acetyl-CoA + AMP + Diphosphate  (cytosol)

4. aldehyde dehydrogenase D glyceraldehyde NAD
   D-Glyceraldehyde + H2O + NAD+ -> D-glycerate + 2 H+ + NADH  (cytosol)
   Genes: NSB1T_RS16830

5. Enolase, EC 4.2.1.11
   D-Glycerate 2-phosphate <-> H2O + Phosphoenolpyruvate  (cytosol)
   Genes: NSB1T_RS23880

6. Pyruvate Kinase, EC 2.7.1.40
   ADP + H+ + Phosphoenolpyruvate -> ATP + Pyruvate  (cytosol)
   Genes: NSB1T_RS17395

7. Pyruvate,phosphate dikinase., EC 2.7.9.1
   ATP + phosphate + Pyruvate -> AMP + H+ + Phosphoenolpyruvate + Diphosphate  (cytosol)
   Genes: NSB1T_RS16015

8. phosphoenolpyruvate synthase, EC 2.7.9.2
   ATP + H2O + Pyruvate -> AMP + 2 H+ + Phosphoenolpyruvate + phosphate  (cytosol)
   Genes: NSB1T_RS24275

9. aldose 1-epimerase (glucose), reversible, EC 5.1.3.3
   beta D-glucose <-> D-glucose  (cytosol)
   Genes: NSB1T_RS24430 or NSB1T_RS17085

10. Hexokinase (D-Glucose:ATP), EC 2.7.1.1, 2.7.1.2
   ATP + D-glucose -> ADP + D-Glucose 6-phosphate + H+  (cytosol)
   Genes: NSB1T_RS23260 or NSB1T_RS19055

11. alpha-D-Glucose 6-phosphate ketol-isomerase, EC 5.3.1.9
   D-Glucose 6-phosphate <-> beta-D-glucose 6-phosphate  (cytosol)
   Genes: NSB1T_RS20965

12. beta-D-Glucose 6-phosphate ketol-isomerase, EC 5.3.1.9
   beta-D-glucose 6-phosphate <-> D-Fructose 6-phosphate  (cytosol)
   Genes: NSB1T_RS20965

13. Phosphofructokinase, EC 2.7.1.11
   ATP + D-Fructose 6-phosphate -> ADP + D-Fructose 1,6-bisphosphate + H+  (cytosol)
   Genes: NSB1T_RS18830

14. Fructose-Bisphosphate Aldolase, EC 4.1.2.13
   D-Fructose 1,6-bisphosphate <-> Dihydroxyacetone phosphate + Glyceraldehyde 3-phosphate  (cytosol)
   Genes: NSB1T_RS19880

15. Triose-Phosphate Isomerase, EC 5.3.1.1
   Dihydroxyacetone phosphate <-> Glyceraldehyde 3-phosphate  (cytosol)
   Genes: NSB1T_RS16890 or NSB1T_RS16885

16. Glyceraldehyde-3-Phosphate Dehydrogenase, EC 1.2.1.12, 1.2.1.59
   Glyceraldehyde 3-phosphate + NAD+ + phosphate <-> 3-Phospho-D-glyceroyl phosphate + H+ + NADH  (cytosol)
   Genes: NSB1T_RS22690

17. Phosphoglycerate Kinase, EC 2.7.2.3
   3-Phospho-D-glycerate + ATP <-> 3-Phospho-D-glyceroyl phosphate + ADP  (cytosol)
   Genes: NSB1T_RS26505

18. Fructose-Bisphosphatase, EC 3.1.3.11
   D-Fructose 1,6-bisphosphate + H2O -> D-Fructose 6-phosphate + phosphate  (cytosol)
   Genes: NSB1T_RS19175

19. Glucose-6-Phosphate Isomerase, EC 5.3.1.9
   D-Glucose 6-phosphate <-> D-Fructose 6-phosphate  (cytosol)
   Genes: NSB1T_RS20965

20. phosphoglucomutase, EC 5.4.2.2
   beta D-Glucose 1-phosphate <-> beta-D-glucose 6-phosphate  (cytosol)
   Genes: NSB1T_RS28065

21. Phosphoglucomutase, EC 5.4.2.2, 5.4.2.5, 5.4.2.8
   D-Glucose 1-phosphate <-> D-Glucose 6-phosphate  (cytosol)
   Genes: NSB1T_RS23180

22. ATPD-glucose 6-phosphotransferase, EC 2.7.1.1
   ATP + beta D-glucose -> ADP + beta-D-glucose 6-phosphate + H+  (cytosol)
   Genes: NSB1T_RS23260 or NSB1T_RS19055

23. Phosphofructokinase, EC 2.7.1.11
   ATP + D-Tagatose 6-phosphate -> ADP + H+ + D-Tagatose 1,6-biphosphate  (cytosol)
   Genes: NSB1T_RS18830

24. Phosphoglycerate Mutase, EC 5.4.2.1, 5.4.2.11, 5.4.2.12
   D-Glycerate 2-phosphate <-> 3-Phospho-D-glycerate  (cytosol)
   Genes: (NSB1T_RS18055 or NSB1T_RS19425) or NSB1T_RS27785

Subsystem: Glycolysis/gluconeogenesis